A KEGG organism pathway
Organism: Paenibacillus riograndensis (Prokaryotes > Bacteria > Bacilli > Paenibacillus)
Projected from a reference pathway through KEGG orthologs, so not all of it need apply to this organism.

Reaction sequence 1:
(1) Cob(II)yrinate a,c diamide => Adenosyl cobyrinate a,c diamide. 2 ATP + 2 Cob(II)yrinate a,c diamide + [Reduced NADPH---hemoprotein reductase] <=> 2 Triphosphate + 2 Adenosyl cobyrinate a,c diamide + [Oxidized NADPH---hemoprotein reductase] (R12184, EC 2.5.1.17). Catalysed by cob(I)alamin adenosyltransferase: yvqK (PRIO_2078).
(2) Adenosyl cobyrinate a,c diamide => Adenosyl cobyrinate hexaamide. Adenosyl cobyrinate a,c diamide + 4 L-Glutamine + 4 ATP + 4 H2O <=> Adenosyl cobyrinate hexaamide + 4 L-Glutamate + 4 Orthophosphate + 4 ADP (R05225, EC 6.3.5.10). Catalysed by adenosylcobyric acid synthase: cobQ (PRIO_1529).
(3) Adenosyl cobyrinate hexaamide => Adenosyl cobinamide. ATP + Adenosyl cobyrinate hexaamide + (R)-1-Aminopropan-2-ol <=> ADP + Orthophosphate + Adenosyl cobinamide (R07302, EC 6.3.1.10). Catalysed by adenosylcobinamide-phosphate synthase: cbiB (PRIO_1521).
(4) Adenosyl cobinamide => Adenosyl cobinamide phosphate. Adenosyl cobinamide + ATP <=> Adenosyl cobinamide phosphate + ADP (R05221, EC 2.7.1.156). Catalysed by adenosylcobinamide kinase / adenosylcobinamide-phosphate guanylyltransferase: cobU (PRIO_1527). Alternatively: Adenosyl cobinamide + GTP <=> Adenosyl cobinamide phosphate + GDP (R06558, EC 2.7.1.156). Catalysed by adenosylcobinamide kinase / adenosylcobinamide-phosphate guanylyltransferase: cobU.
  Alternative to steps 3-4: Adenosyl cobyrinate hexaamide => Adenosyl cobinamide phosphate. Adenosyl cobyrinate hexaamide + D-1-Aminopropan-2-ol O-phosphate + ATP <=> Adenosyl cobinamide phosphate + ADP + Orthophosphate (R06529, EC 6.3.1.10). Catalysed by adenosylcobinamide-phosphate synthase: cbiB.
(5) Adenosyl cobinamide phosphate => Adenosine-GDP-cobinamide. Adenosyl cobinamide phosphate + GTP <=> Adenosine-GDP-cobinamide + Diphosphate (R05222, EC 2.7.7.62). Catalysed by adenosylcobinamide kinase / adenosylcobinamide-phosphate guanylyltransferase: cobU.
(6) New starting compound: Dimethylbenzimidazole => N1-(5-Phospho-alpha-D-ribosyl)-5,6-dimethylbenzimidazole. Nicotinate D-ribonucleotide + Dimethylbenzimidazole <=> Nicotinate + N1-(5-Phospho-alpha-D-ribosyl)-5,6-dimethylbenzimidazole + H+ (R04148, EC 2.4.2.21). Catalysed by nicotinate-nucleotide--dimethylbenzimidazole phosphoribosyltransferase: cobT (PRIO_1526).
(7) N1-(5-Phospho-alpha-D-ribosyl)-5,6-dimethylbenzimidazole => alpha-Ribazole. N1-(5-Phospho-alpha-D-ribosyl)-5,6-dimethylbenzimidazole + H2O <=> alpha-Ribazole + Orthophosphate (R04594, EC 3.1.3.73). Catalysed by alpha-ribazole phosphatase: PRIO_1522.
(8) Adenosine-GDP-cobinamide + alpha-Ribazole => Cobamide coenzyme. Cobamide coenzyme + GMP <=> Adenosine-GDP-cobinamide + alpha-Ribazole (R05223, EC 2.7.8.26). Catalysed by adenosylcobinamide-GDP ribazoletransferase: PRIO_1528.

Reaction sequence 2:
(1) L-Glutamyl-tRNA(Glu) => (S)-4-Amino-5-oxopentanoate. L-Glutamyl-tRNA(Glu) + NADPH + H+ <=> (S)-4-Amino-5-oxopentanoate + tRNA(Glu) + NADP+ (R04109, EC 1.2.1.70). Catalysed by glutamyl-tRNA reductase: hemA (PRIO_5404).
(2) (S)-4-Amino-5-oxopentanoate => 5-Aminolevulinate. 5-Aminolevulinate <=> (S)-4-Amino-5-oxopentanoate (R02272, EC 5.4.3.8). Catalysed by glutamate-1-semialdehyde 2,1-aminomutase: hemL1 (PRIO_0745), hemL2-1 (PRIO_3496), hemL2-2 (PRIO_5397).
(3) 5-Aminolevulinate => Porphobilinogen. 2 5-Aminolevulinate <=> Porphobilinogen + 2 H2O (R00036, EC 4.2.1.24). Catalysed by porphobilinogen synthase: hemB (PRIO_5398).
(4) Porphobilinogen => Hydroxymethylbilane. 4 Porphobilinogen + H2O <=> Hydroxymethylbilane + 4 Ammonia (R00084, EC 2.5.1.61). Catalysed by hydroxymethylbilane synthase: hemC (PRIO_5400).
(5) Hydroxymethylbilane => Uroporphyrinogen III. Hydroxymethylbilane <=> Uroporphyrinogen III + H2O (R03165, EC 4.2.1.75). Catalysed by uroporphyrinogen-III synthase: yjjA (PRIO_6389); uroporphyrinogen III methyltransferase / synthase: PRIO_5399.
(6) Uroporphyrinogen III => Coproporphyrinogen III. Uroporphyrinogen III <=> Coproporphyrinogen III + 4 CO2 (R03197, EC 4.1.1.37). Catalysed by uroporphyrinogen decarboxylase: hemE (PRIO_2526), PRIO_4190.
(7) Coproporphyrinogen III => Coproporphyrin III. Coproporphyrinogen III + 3 Oxygen <=> Coproporphyrin III + 3 Hydrogen peroxide (R04178, EC 1.3.3.15). Catalysed by protoporphyrinogen/coproporphyrinogen III oxidase: hemG1 (PRIO_2528).
(8) Coproporphyrin III => Fe-coproporphyrin III. Fe-coproporphyrin III + 2 H+ <=> Coproporphyrin III + Fe2+ (R11329, EC 4.99.1.9). Catalysed by protoporphyrin/coproporphyrin ferrochelatase: hemH1 (PRIO_1634), hemH3 (PRIO_2527).
(9) Fe-coproporphyrin III => Heme. Fe-coproporphyrin III + 2 Hydrogen peroxide <=> Heme + 2 CO2 + 4 H2O (R11522, EC 1.3.98.5). Catalysed by hydrogen peroxide-dependent heme synthase: PRIO_5637.

Reaction sequence 3:
(1) Uroporphyrinogen III => Precorrin 2. 2 S-Adenosyl-L-methionine + Uroporphyrinogen III <=> 2 S-Adenosyl-L-homocysteine + Precorrin 2 (R03194, EC 2.1.1.107). Catalysed by uroporphyrin-III C-methyltransferase: cobA (PRIO_3412); uroporphyrinogen III methyltransferase / synthase: PRIO_5399.
(2) Precorrin 2 => Sirohydrochlorin. Precorrin 2 + NAD+ <=> Sirohydrochlorin + NADH + H+ (R03947, EC 1.3.1.76). Catalysed by precorrin-2 dehydrogenase: PRIO_5401.
(3) Sirohydrochlorin => Cobalt-sirohydrochlorin. Sirohydrochlorin + Cobalt ion <=> Cobalt-sirohydrochlorin + 2 H+ (R05807, EC 4.99.1.3). Catalysed by sirohydrochlorin cobaltochelatase: PRIO_0815.
(4) Cobalt-sirohydrochlorin => Cobalt-factor III. Cobalt-sirohydrochlorin + S-Adenosyl-L-methionine <=> Cobalt-factor III + S-Adenosyl-L-homocysteine (R05808, EC 2.1.1.151). Catalysed by precorrin-2/cobalt-factor-2 C20-methyltransferase: PRIO_2101.
(5) Cobalt-factor III => Cobalt-precorrin 4. S-Adenosyl-L-methionine + Cobalt-factor III + Reduced acceptor <=> S-Adenosyl-L-homocysteine + Cobalt-precorrin 4 + Acceptor (R11580, EC 2.1.1.272). Catalysed by cobalt-factor III methyltransferase: PRIO_2096.
(6) Cobalt-precorrin 4 => Cobalt-precorrin 5A. Cobalt-precorrin 4 + S-Adenosyl-L-methionine <=> Cobalt-precorrin 5A + S-Adenosyl-L-homocysteine (R05810, EC 2.1.1.271). Catalysed by precorrin-4/cobalt-precorrin-4 C11-methyltransferase: cbiF (PRIO_2102).
(7) Cobalt-precorrin 5A => Cobalt-precorrin 5B. Cobalt-precorrin 5A + H2O <=> Cobalt-precorrin 5B + Acetaldehyde (R07772, EC 3.7.1.12). Catalysed by cobalt-precorrin 5A hydrolase: PRIO_2103.
(8) Cobalt-precorrin 5B => Cobalt-precorrin 6. Cobalt-precorrin 5B + S-Adenosyl-L-methionine <=> Cobalt-precorrin 6 + S-Adenosyl-L-homocysteine (R07773, EC 2.1.1.195). Catalysed by cobalt-precorrin-5B (C1)-methyltransferase: cbiD (PRIO_2099).
(9) Cobalt-precorrin 6 => Cobalt-dihydro-precorrin 6. Cobalt-precorrin 6 + NADH + H+ <=> Cobalt-dihydro-precorrin 6 + NAD+ (R05812, EC 1.3.1.106). Catalysed by precorrin-6A/cobalt-precorrin-6A reductase: PRIO_2097.
(10) Cobalt-dihydro-precorrin 6 => Cobalt-precorrin 7. Cobalt-dihydro-precorrin 6 + S-Adenosyl-L-methionine <=> Cobalt-precorrin 7 + S-Adenosyl-L-homocysteine + CO2 (R07774, EC 2.1.1.196). Catalysed by precorrin-6B C5,15-methyltransferase / cobalt-precorrin-6B C5,C15-methyltransferase: PRIO_2100.
(11) Cobalt-precorrin 7 => Cobalt-precorrin 8. Cobalt-precorrin 7 + S-Adenosyl-L-methionine <=> Cobalt-precorrin 8 + S-Adenosyl-L-homocysteine (R07775, EC 2.1.1.289). Catalysed by precorrin-6B C5,15-methyltransferase / cobalt-precorrin-6B C5,C15-methyltransferase: PRIO_2100.
(12) Cobalt-precorrin 8 <=> Cobyrinate (R05814, EC 5.4.99.60). Catalysed by precorrin-8X/cobalt-precorrin-8 methylmutase: PRIO_2098.
(13) Cobyrinate => Cob(II)yrinate a,c diamide. Cobyrinate + 2 L-Glutamine + 2 ATP + 2 H2O <=> Cob(II)yrinate a,c diamide + 2 L-Glutamate + 2 ADP + 2 Orthophosphate (R05815, EC 6.3.5.11). Catalysed by cobyrinic acid a,c-diamide synthase: PRIO_2104.

Reaction sequence 4 (genes listed for only part of it):
(1) L-Glutamate => L-Glutamyl-tRNA(Glu). Reaction R05578. No gene is listed for this step.
(2) L-Glutamyl-tRNA(Glu) => (S)-4-Amino-5-oxopentanoate. Reaction R04109 (hemA), as in step 1 of reaction sequence 2.
(3) (S)-4-Amino-5-oxopentanoate => 5-Aminolevulinate. Reaction R02272 (hemL1, hemL2-1, hemL2-2), as in step 2 of reaction sequence 2.
(4) 5-Aminolevulinate => Porphobilinogen. Reaction R00036 (hemB), as in step 3 of reaction sequence 2.
(5) Porphobilinogen => Hydroxymethylbilane. Reaction R00084 (hemC), as in step 4 of reaction sequence 2.
(6) Hydroxymethylbilane => Uroporphyrinogen III. Reaction R03165 (yjjA, PRIO_5399), as in step 5 of reaction sequence 2.
(7) Uroporphyrinogen III => Coproporphyrinogen III. Reaction R03197 (hemE, PRIO_4190), as in step 6 of reaction sequence 2.
(8) Coproporphyrinogen III => Protoporphyrinogen IX. Coproporphyrinogen III + 2 S-Adenosyl-L-methionine <=> Protoporphyrinogen IX + 2 CO2 + 2 L-Methionine + 2 5'-Deoxyadenosine (R06895, EC 1.3.98.3). Catalysed by oxygen-independent coproporphyrinogen III oxidase: PRIO_4768.
(9) Protoporphyrinogen IX => Protoporphyrin. Protoporphyrinogen IX + 3 Oxygen <=> Protoporphyrin + 3 Hydrogen peroxide (R03222, EC 1.3.3.4). Catalysed by protoporphyrinogen/coproporphyrinogen III oxidase: hemG1.
(10) Protoporphyrin => Heme. Protoporphyrin + Fe2+ <=> Heme + 2 H+ (R00310, EC 4.98.1.1). Catalysed by protoporphyrin/coproporphyrin ferrochelatase: hemH1, hemH3.

Reaction sequence 5 (genes listed for only part of it):
(1) Uroporphyrinogen III => Precorrin 2. Reaction R03194 (cobA, PRIO_5399), as in step 1 of reaction sequence 3.
(2) Precorrin 2 => Precorrin 3A. S-Adenosyl-L-methionine + Precorrin 2 <=> S-Adenosyl-L-homocysteine + Precorrin 3A + H+ (R03948, EC 2.1.1.130). Catalysed by precorrin-2/cobalt-factor-2 C20-methyltransferase: PRIO_2101.
(3) Precorrin 3A => Precorrin 3B. Reaction R05217. No gene is listed for this step.
(4) Precorrin 3B => Precorrin 4. Reaction R05180. No gene is listed for this step.
(5) Precorrin 4 => Precorrin 5. S-Adenosyl-L-methionine + Precorrin 4 <=> S-Adenosyl-L-homocysteine + Precorrin 5 (R05181, EC 2.1.1.133). Catalysed by precorrin-4/cobalt-precorrin-4 C11-methyltransferase: cbiF.
(6) Precorrin 5 => Precorrin 6X. Reaction R05219. No gene is listed for this step.
(7) Precorrin 6X => Precorrin 6Y. Precorrin 6Y + NADP+ <=> Precorrin 6X + NADPH + H+ (R05150, EC 1.3.1.54). Catalysed by precorrin-6A/cobalt-precorrin-6A reductase: PRIO_2097.
(8) Precorrin 6Y => Precorrin 8X. 2 S-Adenosyl-L-methionine + Precorrin 6Y <=> 2 S-Adenosyl-L-homocysteine + Precorrin 8X + CO2 (R05149, EC 2.1.1.132). Catalysed by precorrin-6B C5,15-methyltransferase / cobalt-precorrin-6B C5,C15-methyltransferase: PRIO_2100.
(9) Precorrin 8X <=> Hydrogenobyrinate (R05177, EC 5.4.99.61). Catalysed by precorrin-8X/cobalt-precorrin-8 methylmutase: PRIO_2098.
(10) Hydrogenobyrinate => Hydrogenobyrinate a,c diamide. Hydrogenobyrinate + 2 L-Glutamine + 2 ATP + 2 H2O <=> Hydrogenobyrinate a,c diamide + 2 Orthophosphate + 2 L-Glutamate + 2 ADP (R05224, EC 6.3.5.9). Catalysed by cobyrinic acid a,c-diamide synthase: PRIO_2104.
(11) Hydrogenobyrinate a,c diamide => Cob(II)yrinate a,c diamide. Reaction R05227. No gene is listed for this step.

Further reactions:
  12,18-Didecarboxysiroheme <=> Fe-coproporphyrin III (R12001). Catalysed by Fe-coproporphyrin III synthase: PRIO_4204.
  Cob(I)yrinate a,c diamide => Adenosyl cobyrinate a,c diamide. Cob(I)yrinate a,c diamide + ATP <=> Adenosyl cobyrinate a,c diamide + Triphosphate (R05220, EC 2.5.1.17). Catalysed by cob(I)alamin adenosyltransferase: yvqK.
  Uroporphyrinogen I => Coproporphyrinogen I. Uroporphyrinogen I <=> Coproporphyrinogen I + 4 CO2 (R04972, EC 4.1.1.37). Catalysed by uroporphyrinogen decarboxylase: hemE, PRIO_4190.
  Bilirubin beta-diglucuronide => D-Urobilinogen. Bilirubin beta-diglucuronide + 2 H2O + 3 Reduced acceptor <=> D-Urobilinogen + 2 D-Glucuronate + 3 Acceptor (R04979, EC 3.2.1.31). Catalysed by beta-glucuronidase: uidA (PRIO_4996).
  Heme => Heme O. Heme + H2O + trans,trans-Farnesyl diphosphate <=> Heme O + Diphosphate (R07411, EC 2.5.1.141). Catalysed by heme o synthase: ctaB1 (PRIO_5669).
  Heme O => Heme A. Heme O + H2O + 2 Acceptor <=> Heme A + 2 Reduced acceptor (R07412, EC 1.17.99.9). Catalysed by heme a synthase: ctaA (PRIO_5656).
  Heme => 5-Oxo-delta-bilirubin + Fe2+. Heme + 5 Reduced acceptor + 4 Oxygen <=> 5-Oxo-delta-bilirubin + Fe2+ + Formaldehyde + 5 Acceptor + 4 H2O (R10468, EC 1.14.99.48). Catalysed by heme oxygenase (staphylobilin-producing): PRIO_6394.
  Adenosyl cobinamide => Adenosyl cobyrinate hexaamide. Adenosyl cobyrinate hexaamide + (R)-1-Aminopropan-2-ol <=> Adenosyl cobinamide + H2O (R05226, EC 3.5.1.90). Catalysed by adenosylcobinamide hydrolase: PRIO_1520.
  Cob(I)alamin => Cobamide coenzyme. ATP + Cob(I)alamin <=> Triphosphate + Cobamide coenzyme (R01492, EC 2.5.1.17). Catalysed by cob(I)alamin adenosyltransferase: yvqK.
  L-Threonine O-3-phosphate => D-1-Aminopropan-2-ol O-phosphate. L-Threonine O-3-phosphate <=> D-1-Aminopropan-2-ol O-phosphate + CO2 (R06530, EC 4.1.1.81). Catalysed by threonine-phosphate decarboxylase: PRIO_1519.
  Cobinamide => Adenosyl cobinamide. ATP + Cobinamide <=> Triphosphate + Adenosyl cobinamide (R07268, EC 2.5.1.17). Catalysed by cob(I)alamin adenosyltransferase: yvqK.

This pathway is Porphyrin metabolism - Paenibacillus riograndensis.
KEGG pathway pri00860
Class: Metabolism > Metabolism of cofactors and vitamins

Porphyrins are a group of chemical compounds with the backbone ring structure consisting of four linked pyrrole units. Metal complexes of porphyrins, as well as those of corrinoids with the one-carbon shorter ring structure, play important biological roles. They include iron-containing heme, magnesium-containing chlorophyll, nickel-containing coenzyme F430 and cobalt-containing cobamide (such as vitamin B12 coenzyme) as shown in this map.

Modules complete in this genome:
  Cobalamin biosynthesis, cobyrinate a,c-diamide => cobalamin (M00122)
  Heme biosynthesis, bacteria, glutamyl-tRNA => coproporphyrin III => heme (M00926)
